Fatty acid biosynthesis - Hymenobacter busanensis
KEGG pathway hbn00061
Organism: Hymenobacter busanensis (Prokaryotes > Bacteria > Bacteroidota > Hymenobacter)
Derived from the reference map by orthology, which does not show that the pathway is active here.
Only part of this genome's gene assignments is listed here.
Class: Metabolism > Lipid metabolism

[Fatty acid biosynthesis, initiation (module M00082, partly present)]
1) Acetyl-CoA <=> Malonyl-CoA. ATP + Acetyl-CoA + HCO3- <=> ADP + Orthophosphate + Malonyl-CoA (R00742, EC 6.4.1.2). Catalysed by acetyl-CoA carboxylase, biotin carboxylase subunit: accC (GUY19_03545), accC (GUY19_04890); acetyl-CoA carboxylase carboxyl transferase subunit alpha: GUY19_02485; acetyl-CoA carboxylase carboxyl transferase subunit beta: GUY19_18400; acetyl-CoA carboxylase biotin carboxyl carrier protein: accB (GUY19_04885).
2) Malonyl-CoA => Malonyl-[acyl-carrier protein]. Malonyl-CoA + Acyl-carrier protein <=> CoA + Malonyl-[acyl-carrier protein] (R01626, EC 2.3.1.39). Catalysed by [acyl-carrier-protein] S-malonyltransferase: fabD (GUY19_07370).
3) From the substrate of step 1: Acetyl-CoA => Acetyl-[acyl-carrier protein]. Reaction R01624.
4) Acetyl-[acyl-carrier protein] + Malonyl-[acyl-carrier protein] => Acetoacetyl-[acp]. Acetyl-[acyl-carrier protein] + Malonyl-[acyl-carrier protein] <=> Acetoacetyl-[acp] + CO2 + Acyl-carrier protein (R04355, EC 2.3.1.179). Catalysed by 3-oxoacyl-[acyl-carrier-protein] synthase II: fabF (GUY19_09200).

[Further reactions]
  Butyryl-[acp] + Malonyl-[acyl-carrier protein] => 3-Oxohexanoyl-[acp]. Butyryl-[acp] + Malonyl-[acyl-carrier protein] <=> 3-Oxohexanoyl-[acp] + CO2 + Acyl-carrier protein (R04952, EC 2.3.1.179). Catalysed by 3-oxoacyl-[acyl-carrier-protein] synthase II: fabF.
  Hexanoyl-[acp] + Malonyl-[acyl-carrier protein] => 3-Oxooctanoyl-[acp]. Hexanoyl-[acp] + Malonyl-[acyl-carrier protein] <=> 3-Oxooctanoyl-[acp] + CO2 + Acyl-carrier protein (R04957, EC 2.3.1.179). Catalysed by 3-oxoacyl-[acyl-carrier-protein] synthase II: fabF.
  Octanoyl-[acp] + Malonyl-[acyl-carrier protein] => 3-Oxodecanoyl-[acp]. Octanoyl-[acp] + Malonyl-[acyl-carrier protein] <=> 3-Oxodecanoyl-[acp] + CO2 + Acyl-carrier protein (R04960, EC 2.3.1.179). Catalysed by 3-oxoacyl-[acyl-carrier-protein] synthase II: fabF.
  Decanoyl-[acp] + Malonyl-[acyl-carrier protein] => 3-Oxododecanoyl-[acp]. Decanoyl-[acp] + Malonyl-[acyl-carrier protein] <=> 3-Oxododecanoyl-[acp] + CO2 + Acyl-carrier protein (R04963, EC 2.3.1.179). Catalysed by 3-oxoacyl-[acyl-carrier-protein] synthase II: fabF.
  Dodecanoyl-[acyl-carrier protein] + Malonyl-[acyl-carrier protein] => 3-Oxotetradecanoyl-[acp]. Dodecanoyl-[acyl-carrier protein] + Malonyl-[acyl-carrier protein] <=> 3-Oxotetradecanoyl-[acp] + CO2 + Acyl-carrier protein (R04726, EC 2.3.1.179). Catalysed by 3-oxoacyl-[acyl-carrier-protein] synthase II: fabF.
  Tetradecanoyl-[acp] + Malonyl-[acyl-carrier protein] => 3-Oxohexadecanoyl-[acp]. Tetradecanoyl-[acp] + Malonyl-[acyl-carrier protein] <=> 3-Oxohexadecanoyl-[acp] + CO2 + Acyl-carrier protein (R04968, EC 2.3.1.179). Catalysed by 3-oxoacyl-[acyl-carrier-protein] synthase II: fabF.
  Hexadecanoic acid => Palmitoyl-CoA. ATP + Hexadecanoic acid + CoA <=> AMP + Palmitoyl-CoA + Diphosphate (R01280, EC 6.2.1.3). Catalysed by long-chain-fatty-acid---CoA ligase: GUY19_16050.
  Acyl-[acyl-carrier protein] + Malonyl-[acyl-carrier protein] => 3-Oxoacyl-[acyl-carrier protein]. Acyl-[acyl-carrier protein] + Malonyl-[acyl-carrier protein] <=> 3-Oxoacyl-[acyl-carrier protein] + CO2 + Acyl-carrier protein (R02768, EC 2.3.1.179). Catalysed by 3-oxoacyl-[acyl-carrier-protein] synthase II: fabF.
  Hexadecanoyl-[acp] + Malonyl-[acyl-carrier protein] => 3-Oxostearoyl-[acp]. Hexadecanoyl-[acp] + Malonyl-[acyl-carrier protein] <=> 3-Oxostearoyl-[acp] + Acyl-carrier protein + CO2 (R07762, EC 2.3.1.179). Catalysed by 3-oxoacyl-[acyl-carrier-protein] synthase II: fabF.
  Long-chain fatty acid => Long-chain acyl-CoA. ATP + Long-chain fatty acid + CoA <=> AMP + Diphosphate + Long-chain acyl-CoA (R00390, EC 6.2.1.3). Catalysed by long-chain-fatty-acid---CoA ligase: GUY19_16050.

[Modules complete in this genome]
  beta-Oxidation, acyl-CoA synthesis (M00086)
  Fatty acid biosynthesis, elongation (M00083)
